Glycogen biosynthesis in Saccharibacillus brassicae

Class: Glycan biosynthesis. Proteins placed by automatic annotation (unreviewed entries).

Member: glucose-1-phosphate adenylyltransferase (EC 2.7.7.27). Genes: glgC (FFV09_06165, A0A4Y6UVU5), glgC (FFV09_22505, A0A4Y6V433)
  alpha-D-glucose 1-phosphate + ATP + H(+) = ADP-alpha-D-glucose + diphosphate [RHEA:12120]
Member: starch synthase (EC 2.4.1.21). Genes: glgA (FFV09_22495, A0A4Y6V048)
  [(1->4)-alpha-D-glucosyl](n) + ADP-alpha-D-glucose = [(1->4)-alpha-D-glucosyl](n+1) + ADP + H(+) [RHEA:18189]
Other members. Genes: glgB (FFV09_22500, A0A4Y6V3Y3)
